2572089.3 (emmamglass/PATHGENN): Cysteine and methionine metabolism
Organism: TM7 phylum sp. oral taxon 952
6 reactions and 4 genes.
The model file names no subsystems; reactions are grouped by the subsystem or pathway that their identifiers have in BiGG, VMH, KEGG or MetaCyc, so a group may be only a fragment of its pathway.
Gene identifiers with a prefix, such as mdv:C5Q96_00430, appear to be sequence matches in KEGG and can belong to other species.

1. 2-keto-4-methylthiobutyrate transamination, EC 2.6.1.5, 2.6.1.57
   4-methylthio 2-oxobutyrate + L-Glutamate <=> L-Methionine + 2-Oxoglutarate  (cytosol)
   Genes: mdv:C5Q96_00430

2. 3-Mercaptolactate:NAD+ oxidoreductase, EC 1.1.1.27
   3-Mercaptolactate + NAD <=> Mercaptopyruvate + NADH + H+  (cytosol)
   Genes: sox:TM7x_01995

3. Adenosylmethionine Decarboxylase, EC 4.1.1.50
   S-Adenosyl-L-methionine + H+ => CO2 + S-Adenosylmethioninamine  (cytosol)
   Genes: sox:TM7x_01225

4. Putrescine Aminopropyltransferase, EC 2.5.1.16
   Putrescine + S-Adenosylmethioninamine <=> 5-Methylthioadenosine + Spermidine + H+  (cytosol)
   Genes: sox:TM7x_01235

5. S-Adenosylmethioninamine:Spermidine 3-Aminopropyltransferase, EC 2.5.1.16, 2.5.1.22
   Spermine + H+ + 5-Methylthioadenosine <=> Spermidine + S-Adenosylmethioninamine  (cytosol)
   Genes: sox:TM7x_01235

6. L-Cysteine Hydrogen-Sulfide-Lyase (Deaminating; Pyruvate-Forming), EC 4.1.99.1, 4.4.1.1, 4.4.1.28
   H2O + L-Cysteine => NH3 + Pyruvate + H+ + H2S  (cytosol)